Organism: Cellulosilyticum lentocellum DSM 5427. Proteins placed by automatic annotation (unreviewed entries).

Sub-pathway: iminoaspartate from L-aspartate (oxidase route)
Step 1 of 1: L-aspartate oxidase (EC 1.4.3.16). Genes: Clole_1592 (F2JKR4)
  L-aspartate + O2 = iminosuccinate + H2O2 [RHEA:25876]

Sub-pathway: nicotinate D-ribonucleotide from nicotinate
Step 1 of 1: nicotinate phosphoribosyltransferase (EC 6.3.4.21). Genes: Clole_3641 (F2JGY4)
  5-phospho-alpha-D-ribose 1-diphosphate + nicotinate + ATP + H2O = nicotinate beta-D-ribonucleotide + ADP + phosphate + diphosphate [RHEA:36163]

Sub-pathway: quinolinate from iminoaspartate
Step 1 of 1: quinolinate synthase (EC 2.5.1.72). Genes: Clole_1591 (F2JKR3)
  iminosuccinate + dihydroxyacetone phosphate = quinolinate + phosphate + 2 H2O + H(+) [RHEA:25888]

Sub-pathway: nicotinate D-ribonucleotide from quinolinate
Step 1 of 1: nicotinate-nucleotide diphosphorylase (carboxylating) (EC 2.4.2.19). Genes: Clole_1593 (F2JKR5)
  nicotinate beta-D-ribonucleotide + CO2 + diphosphate = quinolinate + 5-phospho-alpha-D-ribose 1-diphosphate + 2 H(+) [RHEA:12733]

Sub-pathway: deamido-NAD(+) from nicotinate D-ribonucleotide
Step 1 of 1: nicotinate-nucleotide adenylyltransferase (EC 2.7.7.18); bis(5'-nucleosyl)-tetraphosphatase (symmetrical) (EC 3.6.1.41). Genes: nadD (Clole_2112, F2JQW8)
  nicotinate beta-D-ribonucleotide + ATP + H(+) = deamido-NAD(+) + diphosphate [RHEA:22860]
  P(1),P(4)-bis(5'-adenosyl) tetraphosphate + H2O = 2 ADP + 2 H(+) [RHEA:24252]

Sub-pathway: NAD(+) from deamido-NAD(+) (L-Gln route)
Step 1 of 1: NAD(+) synthase (glutamine-hydrolyzing) (EC 6.3.5.1). Genes: nadE (Clole_1543, F2JJY7), nadE (Clole_2237, F2JRM5)
  deamido-NAD(+) + L-glutamine + ATP + H2O = L-glutamate + AMP + diphosphate + NAD(+) + H(+) [RHEA:24384]

Pathway: NAD(+) biosynthesis (cofactor biosynthesis) in Cellulosilyticum lentocellum DSM 5427.
